L-methionine biosynthesis via de novo pathway in Arthrobacter subterraneus

Class: Amino-acid biosynthesis. Proteins placed by automatic annotation (unreviewed entries).

Sub-pathway: L-homocysteine from O-succinyl-L-homoserine
Step 1 of 1. Genes: metZ (SAMN04488693_101568, A0A1G8DDI2)
  O-succinyl-L-homoserine + hydrogen sulfide = L-homocysteine + succinate [RHEA:27826]

Sub-pathway: L-homoserine from L-aspartate
Step 1 of 3: aspartate kinase (EC 2.7.2.4). Genes: SAMN04488693_10669 (A0A1G8HYB7)
  L-aspartate + ATP = 4-phospho-L-aspartate + ADP [RHEA:23776]
Step 3 of 3: homoserine dehydrogenase (EC 1.1.1.3). Genes: SAMN04488693_103200 (A0A1G8FUK3)
  L-homoserine + NAD(+) = L-aspartate 4-semialdehyde + NADH + H(+) [RHEA:15757]
  L-homoserine + NADP(+) = L-aspartate 4-semialdehyde + NADPH + H(+) [RHEA:15761]

Sub-pathway: L-methionine from L-homocysteine (MetE route)
Step 1 of 1: 5-methyltetrahydropteroyltriglutamate--homocysteine S-methyltransferase (EC 2.1.1.14). Genes: metE (SAMN04488693_10211, A0A1G8E8N6)
  5-methyltetrahydropteroyltri-L-glutamate + L-homocysteine = tetrahydropteroyltri-L-glutamate + L-methionine [RHEA:21196]

Sub-pathway: O-acetyl-L-homoserine from L-homoserine
Step 1 of 1: homoserine O-acetyltransferase (EC 2.3.1.31). Genes: metXA (SAMN04488693_104146, A0A1G8GJ42)
  L-homoserine + acetyl-CoA = O-acetyl-L-homoserine + CoA [RHEA:13701]
